Reactions with no subsystem in Geobacter sp. (strain M21) (part 3 of 5)
Subsystem of Path2Models BMID000000141169, a genome-scale metabolic model of Geobacter sp. (strain M21). It holds 765 reactions and 589 genes.

reaction | equation | compartment | EC | gene rule | PMID
MNXR20824_i | H2O + GTP ⇌ H(+) + diphosphate(3-) + 7,8-dihydro-D-neopterin 2',3'-cyclic phosphate(1-) + formate | intracellular | 3.5.4.n2 | MetaCyc_GHKM_3863_MONOMER | -
glycinamide ribonucleotide transformylase | H(+) + N(2)-formyl-N(1)-(5-phospho-D-ribosyl)glycinamide(2-) + ADP + phosphate ⇌ ATP + formate + N(1)-(5-phospho-D-ribosyl)glycinamide(1-) | intracellular | 2.1.2.- | MetaCyc_GHKM_147_MONOMER or MetaCyc_GHKM_1848_MONOMER | -
MNXR22038_i | H(+) + a reduced hydrogenase 3 + CO(2) ⇌ an oxidized hydrogenase 3 + formate | intracellular | - | MetaCyc_GHKM_1990_MONOMER or MetaCyc_GHKM_2681_MONOMER or MetaCyc_GHKM_2683_MONOMER | -
MNXR62576_i | 2 H(+) + a reduced hydrogenase 3 ⇌ an oxidized hydrogenase 3 + H2 | intracellular | - | MetaCyc_GHKM_1147_MONOMER or MetaCyc_GHKM_1148_MONOMER or MetaCyc_GHKM_2276_MONOMER | -
Reduced ferredoxin:dinitrogen oxidoreductase (ATP-hydrolysing) | H2 ⇌ 2 H(+) + 2 e(-) | intracellular | 1.18.6.1 | MetaCyc_GHKM_28_MONOMER or MetaCyc_GHKM_2850_MONOMER | -
MNXR64198_i | thioredoxin ⇌ thioredoxin disulfide + 2 e(-) | intracellular | - | - | -
MNXR63596_i | thioredoxin + a protein-L-methionine-(S)-S-oxide ⇌ thioredoxin disulfide + H2O + L-methionine zwitterion | intracellular | 1.8.4.11 | MetaCyc_GHKM_257_MONOMER | -
MNXR61474_i | thioredoxin + a protein-L-methionine-(R)-S-oxide ⇌ thioredoxin disulfide + H2O + L-methionine zwitterion | intracellular | 1.8.4.12 | MetaCyc_GHKM_256_MONOMER | -
MNXR61744_i | H2O + a protein with N-terminal methionine ⇌ L-methionine zwitterion + a peptide | intracellular | 3.4.11.18 | MetaCyc_GHKM_3370_MONOMER | -
MNXR61742_i | protein polypeptide chain ⇌ a peptide | intracellular | 3.4.11.15, 3.4.11.20, 3.4.11.21, 3.4.11.3, 3.4.11.6, 3.4.18.1, 3.4.21.-, 3.4.21.1, 3.4.21.10, 3.4.21.100, 3.4.21.102, 3.4.21.103, 3.4.21.106, 3.4.21.107, 3.4.21.108, 3.4.21.109, 3.4.21.112, 3.4.21.117, 3.4.21.118, 3.4.21.12, 3.4.21.19, 3.4.21.2, 3.4.21.20, 3.4.21.25, 3.4.21.26, 3.4.21.3, 3.4.21.34, 3.4.21.35, 3.4.21.36, 3.4.21.37, 3.4.21.39, 3.4.21.4, 3.4.21.48, 3.4.21.49, 3.4.21.50, 3.4.21.53, 3.4.21.57, 3.4.21.59, 3.4.21.61, 3.4.21.62, 3.4.21.63, 3.4.21.64, 3.4.21.65, 3.4.21.66, 3.4.21.67, 3.4.21.70, 3.4.21.71, 3.4.21.76, 3.4.21.78, 3.4.21.79, 3.4.21.80, 3.4.21.81, 3.4.21.82, 3.4.21.90, 3.4.21.91, 3.4.21.92, 3.4.21.93, 3.4.21.94, 3.4.21.96, 3.4.21.97, 3.4.21.99, 3.4.22.1, 3.4.22.10, 3.4.22.15, 3.4.22.16, 3.4.22.2, 3.4.22.25, 3.4.22.27, 3.4.22.3, 3.4.22.30, 3.4.22.31, 3.4.22.32, 3.4.22.33, 3.4.22.34, 3.4.22.35, 3.4.22.37, 3.4.22.38, 3.4.22.39, 3.4.22.41, 3.4.22.42, 3.4.22.43, 3.4.22.44, 3.4.22.46, 3.4.22.47, 3.4.22.48, 3.4.22.50, 3.4.22.51, 3.4.22.52, 3.4.22.6, 3.4.22.67, 3.4.22.7, 3.4.22.8, 3.4.23.1, 3.4.23.12, 3.4.23.16, 3.4.23.18, 3.4.23.19, 3.4.23.2, 3.4.23.20, 3.4.23.21, 3.4.23.22, 3.4.23.23, 3.4.23.24, 3.4.23.25, 3.4.23.26, 3.4.23.28, 3.4.23.29, 3.4.23.3, 3.4.23.30, 3.4.23.31, 3.4.23.32, 3.4.23.34, 3.4.23.40, 3.4.23.41, 3.4.23.42, 3.4.23.44, 3.4.23.47, 3.4.23.49, 3.4.23.5, 3.4.24.1, 3.4.24.11, 3.4.24.12, 3.4.24.15, 3.4.24.17, 3.4.24.18, 3.4.24.20, 3.4.24.21, 3.4.24.22, 3.4.24.23, 3.4.24.24, 3.4.24.25, 3.4.24.26, 3.4.24.27, 3.4.24.28, 3.4.24.29, 3.4.24.30, 3.4.24.31, 3.4.24.33, 3.4.24.34, 3.4.24.35, 3.4.24.36, 3.4.24.37, 3.4.24.38, 3.4.24.39, 3.4.24.40, 3.4.24.41, 3.4.24.42, 3.4.24.43, 3.4.24.44, 3.4.24.45, 3.4.24.46, 3.4.24.47, 3.4.24.48, 3.4.24.49, 3.4.24.50, 3.4.24.51, 3.4.24.52, 3.4.24.53, 3.4.24.54, 3.4.24.6, 3.4.24.60, 3.4.24.61, 3.4.24.62, 3.4.24.63, 3.4.24.65, 3.4.24.66, 3.4.24.67, 3.4.24.69, 3.4.24.72, 3.4.24.73, 3.4.24.74, 3.4.24.78, 3.4.24.81, 3.4.24.83, 3.4.24.85, 3.4.25.1, 5.3.4.1 | MetaCyc_GHKM_883_MONOMER or MetaCyc_GHKM_3000_MONOMER or MetaCyc_GHKM_235_MONOMER or MetaCyc_GHKM_3531_MONOMER or MetaCyc_GHKM_634_MONOMER or MetaCyc_GHKM_716_MONOMER or MetaCyc_GHKM_3056_MONOMER or MetaCyc_GHKM_3294_MONOMER or MetaCyc_GHKM_3058_MONOMER or MetaCyc_GHKM_2610_MONOMER or MetaCyc_GHKM_3037_MONOMER | -
MNXR61786_i | H2O + a peptide with a leader sequence ⇌ a leader sequence + a peptide | intracellular | 3.4.21.89 | MetaCyc_GHKM_2369_MONOMER | -
MNXR61809_i | H2O + a O-sialoglycoprotein ⇌ a peptide | intracellular | 3.4.24.57 | MetaCyc_GHKM_1969_MONOMER | -
MNXR61739_i | H2O + a peptide ⇌ an L-amino acid + a peptide | intracellular | 3.4.11.1, 3.4.11.14, 3.4.11.16, 3.4.11.9, 3.4.16.5, 3.4.17.1, 3.4.17.18, 3.4.17.19 | MetaCyc_GHKM_1546_MONOMER | -
MNXR61801_i | a cleaved type IV prepillin + a peptide ⇌ a type IV prepillin | intracellular | 3.4.23.43 | MetaCyc_GHKM_2727_MONOMER | -
MNXR61806_i | H2O + peptidoglycan ⇌ N-acetylmuramate + a peptide | intracellular | 3.4.24.32, 3.5.1.28 | MetaCyc_GHKM_2538_MONOMER | -
MNXR62447_i | a peptide + a protein c-terminal S-farnesyl-L-cysteine ⇌ a protein S-farnesyl-L-cysteine | intracellular | 3.4.24.84 | MetaCyc_GHKM_597_MONOMER | -
2'-Deoxyribonucleoside diphosphate:oxidized-thioredoxin 2'-oxidoreductase | thioredoxin + ribonucleoside diphosphate ⇌ thioredoxin disulfide + H2O + 2'-deoxyribonucleoside diphosphate | intracellular | 1.17.4.1 | MetaCyc_GHKM_3124_MONOMER | -
MNXR63898_i | 2 H(+) + H2 + a menaquinone ⇌ 2 H(+) + a menaquinol | intracellular | 1.12.99.6 | MetaCyc_GHKM_1147_MONOMER or MetaCyc_GHKM_1148_MONOMER or MetaCyc_GHKM_2276_MONOMER or MetaCyc_GHKM_2289_MONOMER or MetaCyc_GHKM_2959_MONOMER or MetaCyc_GHKM_4048_MONOMER or MetaCyc_GHKM_1146_MONOMER or MetaCyc_GHKM_2958_MONOMER | -
MNXR52112_i | succinate(2-) + a menaquinone ⇌ a menaquinol + fumarate(2-) | intracellular | 1.3.5.4 | MetaCyc_GHKM_936_MONOMER | -
MNXR62553_i | H2O + dinitrogen oxide + a menaquinone ⇌ 2 nitric oxide + a menaquinol | intracellular | 1.7.5.2 | MetaCyc_GHKM_4062_MONOMER | -
MNXR63934_i | protoporphyrinogen(2-) + 3 a menaquinone ⇌ 3 a menaquinol + Protoporphyrin | intracellular | 1.3.5.3 | - | -
MNXR52452_i | a menaquinol + oxaloacetate ⇌ a menaquinone + (S)-malate | intracellular | 1.1.5.4 | - | -
MNXR22275_i | H2O + 2 an oxidized pseudoazurin + dinitrogen oxide ⇌ 2 H(+) + a reduced pseudoazurin + 2 nitric oxide | intracellular | 1.7.9.- | MetaCyc_GHKM_4062_MONOMER | -
MNXR55084_i | H(+) + succinate(2-) + Iminoaspartate ⇌ L-aspartate(1-) + fumarate(2-) | intracellular | 1.4.3.-, 1.4.3.16 | MetaCyc_GHKM_2377_MONOMER | -
MNXR20784_i | H(+) + canavaninosuccinate + diphosphate(3-) + AMP ⇌ O-ureidohomoserine + ATP + L-aspartate(1-) | intracellular | 6.3.4.5 | MetaCyc_GHKM_3821_MONOMER | -
MNXR22505_i | L-canavanine + fumarate(2-) ⇌ canavaninosuccinate | intracellular | 4.3.2.1 | MetaCyc_GHKM_3824_MONOMER | -
hydrogen:NAD+, ferredoxin oxidoreductase | 5 H(+) + NADH(2-) + 2 reduced ferredoxin ⇌ 2 oxidized ferredoxin + NAD(+) + 2 H2 | intracellular | 1.12.1.4 | MetaCyc_GHKM_1147_MONOMER or MetaCyc_GHKM_1148_MONOMER or MetaCyc_GHKM_2276_MONOMER | -
MNXR61480_i | CO(2) + 2 reduced ferredoxin + succinyl-CoA ⇌ CoA + 2 oxidized ferredoxin + 2-oxoglutarate | intracellular | 1.2.7.3 | MetaCyc_GHKM_1355_MONOMER or MetaCyc_GHKM_1356_MONOMER | -
2-oxoglutarate:oxygen oxidoreductase (decarboxylating, ethylene-forming) | 2 H(+) + 2-oxoglutarate + dioxygen ⇌ 3 CO(2) + H2O + ethene | intracellular | 1.13.12.19 | - | -
MNXR63796_i | H(+) + a dodecanoyl-[acp] + malonyl-CoA ⇌ CoA + CO(2) + a 3-oxo-myristoyl-[acp] | intracellular | 2.3.1.41 | MetaCyc_GHKM_2151_MONOMER or MetaCyc_GHKM_1177_MONOMER or MetaCyc_GHKM_4166_MONOMER | -
MNXR23878_i | H(+) + NADPH + a 3-oxo-myristoyl-[acp] ⇌ NADP(+) + an (3R)-3-hydroxymyristoyl-[acp] | intracellular | 1.1.1.100 | MetaCyc_GHKM_1179_MONOMER | -
MNXR23879_i | H2O + a trans tetradec-2-enoyl-[acp] ⇌ an (3R)-3-hydroxymyristoyl-[acp] | intracellular | 4.2.1.59 | - | -
MNXR38093_i | H(+) + UDP-2,3-bis(3-hydroxytetradecanoyl)-D-glucosamine(2-) + holo-[acyl-carrier protein] ⇌ UDP-3-O-[(3R)-3-hydroxytetradecanoyl]-D-glucosamine(1-) + an (3R)-3-hydroxymyristoyl-[acp] | intracellular | 2.3.1.191 | MetaCyc_GHKM_3488_MONOMER | -
RXN-14023 | glycolaldehyde + H(+) + NADPH ⇌ ethylene glycol + NADP(+) | intracellular | - | MetaCyc_GHKM_2558_MONOMER | -
MNXR37828_i | 3 H(+) + NADP(+) + divinyl protochlorophyllide a ⇌ NADPH + 131-oxo-magnesium-protoporphyrin IX 13-monomethyl ester | intracellular | 1.14.13.- | MetaCyc_GHKM_3626_MONOMER | -
MNXR37827_i | 3 H(+) + NADP(+) + 131-oxo-magnesium-protoporphyrin IX 13-monomethyl ester ⇌ NADPH + 131-hydroxy-magnesium-protoporphyrin IX 13-monomethyl ester | intracellular | 1.14.13.- | MetaCyc_GHKM_3626_MONOMER | -
MNXR52397_i | H2O + NADPH + magnesium-protoporphyrin IX 13-monomethyl ester ⇌ 3 H(+) + NADP(+) + 131-hydroxy-magnesium-protoporphyrin IX 13-monomethyl ester | intracellular | 1.14.13.- | MetaCyc_GHKM_3626_MONOMER | -
MNXR62516_i | H(+) + H(+) + apo-4'-lycopenoate + NADPH ⇌ apo-4'-lycopenal + H2O + NADP(+) | intracellular | 1.2.1.- | MetaCyc_GHKM_2558_MONOMER | -
MNXR21508_i | H(+) + an enoylglutaryl-[acp] methyl ester + NADPH ⇌ a glutaryl-[acp] methyl ester + NADP(+) | intracellular | 1.3.1.10 | - | -
MNXR37413_i | a 3-oxo-pimelyl-[acp] methyl ester + CO(2) + holo-[acyl-carrier protein] ⇌ a glutaryl-[acp] methyl ester + a malonyl-[acp] | intracellular | 2.3.1.41 | MetaCyc_GHKM_1177_MONOMER or MetaCyc_GHKM_4166_MONOMER | -
MNXR37883_i | CO(2) + a 3-oxo-dodecanoyl-[acp] + holo-[acyl-carrier protein] ⇌ a decanoyl-[acp] + a malonyl-[acp] | intracellular | 2.3.1.41 | MetaCyc_GHKM_1177_MONOMER or MetaCyc_GHKM_4166_MONOMER | -
MNXR63795_i | H(+) + a decanoyl-[acp] + malonyl-CoA ⇌ CoA + CO(2) + a 3-oxo-dodecanoyl-[acp] | intracellular | 2.3.1.41 | MetaCyc_GHKM_2151_MONOMER or MetaCyc_GHKM_1177_MONOMER or MetaCyc_GHKM_4166_MONOMER | -
MNXR23874_i | H(+) + NADPH + a 3-oxo-dodecanoyl-[acp] ⇌ a (R)-3-hydroxydodecanoyl-[acp] + NADP(+) | intracellular | 1.1.1.100 | MetaCyc_GHKM_1179_MONOMER | -
MNXR23875_i | H2O + a trans dodec-2-enoyl-[acp] ⇌ a (R)-3-hydroxydodecanoyl-[acp] | intracellular | 4.2.1.59 | - | -
reduced-riboflavin:NADP+ oxidoreductase | 2 H(+) + riboflavin + NADPH ⇌ H(+) + reduced riboflavin + NADP(+) | intracellular | 1.5.1.30, 1.5.1.41 | MetaCyc_GHKM_292_MONOMER or MetaCyc_GHKM_533_MONOMER or MetaCyc_GHKM_901_MONOMER or MetaCyc_GHKM_1775_MONOMER or MetaCyc_GHKM_3933_MONOMER | -
MNXR61626_i | H(+) + NADPH + acetoacetyl-CoA ⇌ (S)-3-hydroxybutanoyl-CoA(4-) + NADP(+) | intracellular | 1.1.1.157 | MetaCyc_GHKM_1408_MONOMER or MetaCyc_GHKM_2837_MONOMER or MetaCyc_GHKM_2907_MONOMER | -
MNXR62429_i | H(+) + NADH(2-) + acetoacetyl-CoA ⇌ (S)-3-hydroxybutanoyl-CoA(4-) + NAD(+) | intracellular | 1.1.1.35 | MetaCyc_GHKM_2129_MONOMER | -
MNXR22918_i | H(+) + NADH(2-) + an [apo BCAA dehydrogenase E2 protein] N6-lipoyl-L-lysine ⇌ an [apo BCAA dehydrogenase E2 protein] N6-dihydrolipoyl-L-lysine + NAD(+) | intracellular | 1.8.1.4 | - | -
MNXR19382_i | isobutyryl-CoA + an [apo BCAA dehydrogenase E2 protein] N6-dihydrolipoyl-L-lysine ⇌ an [apo BCAA dehydrogenase E2 protein] N6-S-[2-methylpropanoyl]dihydrolipoyl-L-lysine + CoA | intracellular | 2.3.1.168 | - | -
MNXR61463_i | H(+) + 3-methyl-2-oxobutanoate + an [apo BCAA dehydrogenase E2 protein] N6-lipoyl-L-lysine ⇌ an [apo BCAA dehydrogenase E2 protein] N6-S-[2-methylpropanoyl]dihydrolipoyl-L-lysine + CO(2) | intracellular | 1.2.4.4 | - | -
MNXR63792_i | H(+) + a butyryl-[acp] + malonyl-CoA ⇌ CoA + CO(2) + a 3-oxo-hexanoyl-[acp] | intracellular | 2.3.1.41 | MetaCyc_GHKM_2151_MONOMER or MetaCyc_GHKM_1177_MONOMER or MetaCyc_GHKM_4166_MONOMER | -
MNXR37880_i | CO(2) + a 3-oxo-hexanoyl-[acp] + holo-[acyl-carrier protein] ⇌ a butyryl-[acp] + a malonyl-[acp] | intracellular | 2.3.1.41 | MetaCyc_GHKM_1177_MONOMER or MetaCyc_GHKM_4166_MONOMER | -
MNXR23948_i | H(+) + NADH(2-) + a crotonyl-[acp] ⇌ a butyryl-[acp] + NAD(+) | intracellular | 1.3.1.9 | - | -
Dihydrolipoamide:NAD+ oxidoreductase | H(+) + NADH(2-) + lipoamide ⇌ (R)-dihydrolipoamide + NAD(+) | intracellular | 1.8.1.4 | MetaCyc_GHKM_734_MONOMER | -
MNXR20704_i | H2O + octanal + NAD(+) ⇌ 2 H(+) + NADH(2-) + octanoate | intracellular | 1.2.1.3 | MetaCyc_GHKM_2558_MONOMER | -
MNXR9877_i | 2 H(+) + AMP + NMNH ⇌ NADH(2-) + H2O | intracellular | 3.6.1.18, 3.6.1.22, 3.6.1.9 | MetaCyc_GHKM_2469_MONOMER | -
MNXR23954_i | H(+) + NADH(2-) + a trans hexadecenoyl-[acp] ⇌ a palmitoyl-[acp] + NAD(+) | intracellular | 1.3.1.9 | - | -
MNXR38007_i | 1-palmitoyl-sn-glycerol 3-phosphate + a palmitoyl-[acp] ⇌ dipalmitoyl phosphatidate + holo-[acyl-carrier protein] | intracellular | 2.3.1.51 | - | -
MNXR64018_i | a cis-delta19-C38:1-[acp] + a malonyl-[acp] ⇌ a cis-delta21-3-oxo-C40:1-[acp] + CO(2) + holo-[acyl-carrier protein] | intracellular | 2.3.1.41 | MetaCyc_GHKM_1177_MONOMER or MetaCyc_GHKM_4166_MONOMER | -
MNXR64043_i | H(+) + a cis-delta21-3-oxo-C40:1-[acp] + NADPH ⇌ a cis-delta21-3-hydroxyC40:1-[acp] + NADP(+) | intracellular | 1.1.1.100 | MetaCyc_GHKM_1179_MONOMER | -
MNXR3146_i | H(+) + (S)-2-hydroxy-2-ethyl-3-oxobutanoate + NADPH ⇌ (2R,3R)-2,3-dihydroxy-3-methylpentanoate + NADP(+) | intracellular | 1.1.1.86 | MetaCyc_GHKM_1513_MONOMER | -
hydrogen:NADP+ oxidoreductase | H(+) + NADPH ⇌ NADP(+) + H2 | intracellular | 1.12.1.2, 1.12.1.3 | MetaCyc_GHKM_1147_MONOMER or MetaCyc_GHKM_1148_MONOMER or MetaCyc_GHKM_2276_MONOMER | -
hydrogen:ferredoxin oxidoreductase | 2 H(+) + reduced ferredoxin ⇌ oxidized ferredoxin + H2 | intracellular | 1.12.7.2, 1.12.99.- | MetaCyc_GHKM_1147_MONOMER or MetaCyc_GHKM_1148_MONOMER or MetaCyc_GHKM_2276_MONOMER | -
Hydrogen:NAD+ oxidoreductase | H(+) + NADH(2-) ⇌ NAD(+) + H2 | intracellular | 1.12.1.2, 1.8.1.15 | MetaCyc_GHKM_1147_MONOMER or MetaCyc_GHKM_1148_MONOMER or MetaCyc_GHKM_2276_MONOMER | -
MNXR61916_i | 2 H(+) + ferrocytochrome c3 ⇌ an oxidized cytochrome c3 + 2 H2 | intracellular | 1.12.2.1 | MetaCyc_GHKM_1149_MONOMER | -
MNXR23953_i | H(+) + NADH(2-) + a trans tetradec-2-enoyl-[acp] ⇌ a myristoyl-[acp] + NAD(+) | intracellular | 1.3.1.9 | - | -
MNXR63797_i | H(+) + a myristoyl-[acp] + malonyl-CoA ⇌ CoA + CO(2) + a 3-oxo-palmitoyl-[acp] | intracellular | 2.3.1.41 | MetaCyc_GHKM_2151_MONOMER or MetaCyc_GHKM_1177_MONOMER or MetaCyc_GHKM_4166_MONOMER | -
MNXR37885_i | CO(2) + a 3-oxo-palmitoyl-[acp] + holo-[acyl-carrier protein] ⇌ a myristoyl-[acp] + a malonyl-[acp] | intracellular | 2.3.1.41 | - | -
MNXR37201_i | holo-[acyl-carrier protein] + Kdo2-lipid A(6-) ⇌ (KDO)2-(lauroyl)-lipid IVA + a myristoyl-[acp] | intracellular | 2.3.1.- | MetaCyc_GHKM_213_MONOMER or MetaCyc_GHKM_3483_MONOMER | -
MNXR37202_i | (KDO)2-(palmitoleoyl-myristoyl)-lipid A + holo-[acyl-carrier protein] ⇌ a myristoyl-[acp] + (KDO)2-(palmitoleoyl)-lipid IVA | intracellular | 2.3.1.- | - | -
MNXR37224_i | (KDO)2-(palmitoleoyl)-lipid IVA + holo-[acyl-carrier protein] ⇌ a palmitoleoyl-[acp] + (KDO)2-lipid IVA | intracellular | 2.3.1.- | - | -
MNXR37888_i | H2O + a palmitoleoyl-[acp] ⇌ H(+) + holo-[acyl-carrier protein] + palmitoleate | intracellular | 3.1.2.14 | - | -
RXN3O-1803 | a palmitoyl-[acp] + a malonyl-[acp] ⇌ a 3-oxo-stearoyl-[acp] + CO(2) + holo-[acyl-carrier protein] | intracellular | - | MetaCyc_GHKM_1177_MONOMER or MetaCyc_GHKM_4166_MONOMER | -
MNXR63788_i | H(+) + a palmitoyl-[acp] + malonyl-CoA ⇌ a 3-oxo-stearoyl-[acp] + CoA + CO(2) | intracellular | 2.3.1.41 | MetaCyc_GHKM_2151_MONOMER or MetaCyc_GHKM_1177_MONOMER or MetaCyc_GHKM_4166_MONOMER | -
MNXR23932_i | H(+) + a 3-oxo-stearoyl-[acp] + NADPH ⇌ a (R)-3-hydroxystearoyl-[acp] + NADP(+) | intracellular | 1.1.1.100 | - | -
MNXR23933_i | a trans-octadec-2-enoyl-[acp] + H2O ⇌ a (R)-3-hydroxystearoyl-[acp] | intracellular | 4.2.1.59 | - | -
MNXR5632_i | H(+) + oxalatosuccinate(3-) + NADPH ⇌ D-threo-isocitrate(3-) + NADP(+) | intracellular | 1.1.1.-, 1.1.1.42 | MetaCyc_GHKM_1352_MONOMER | -
MNXR3074_i | D-threo-isocitrate(3-) ⇌ succinate(2-) + glyoxylate | intracellular | 4.1.3.1 | - | -
MNXR22522_i | 2 H2O + acetyl-CoA(4-) ⇌ 5 H(+) + CoA + glyoxylate | intracellular | - | - | -
MNXR62931_i | H(+) + 2-iminoacetate + H2O ⇌ NH4(+) + glyoxylate | intracellular | 1.4.3.19 | - | -
MNXR37072_i | H2O + cystine zwitterion ⇌ NH4(+) + pyruvate + 3-disulfanyl-L-alanine zwitterion | intracellular | 4.4.1.- | MetaCyc_GHKM_2043_MONOMER or MetaCyc_GHKM_2044_MONOMER | -
RXN-14033 | alpha-aminobutyric acid + H2O ⇌ 2-oxobutanoate + NH4(+) + 2 H(+) | intracellular | - | MetaCyc_GHKM_2043_MONOMER or MetaCyc_GHKM_2044_MONOMER | -
MNXR61515_i | an alkylamine + a [protein]-L-glutamine ⇌ NH4(+) + a protein-N5-alkylglutamine | intracellular | 2.3.2.13 | MetaCyc_GHKM_2214_MONOMER or MetaCyc_GHKM_3006_MONOMER or MetaCyc_GHKM_3963_MONOMER | -
MNXR24226_i | H(+) + NH4(+) ⇌ NH4(+) | intracellular | - | - | -
MNXR63351_i | 2 H(+) + H2O + dioxygen + 4-Imidazolone-5-propanoate ⇌ NH4(+) + formate + 4-oxoglutaramate | intracellular | - | - | -
Formyl-L-methionyl peptide amidohydrolase | H2O + formyl-L-methionyl peptide ⇌ H(+) + formate + methionyl peptide | intracellular | 3.5.1.88 | MetaCyc_GHKM_664_MONOMER or MetaCyc_GHKM_4130_MONOMER | -
GTP 7,8-8,9-dihydrolase | H2O + GTP ⇌ H(+) + formate + 7,8-dihydroneopterin 3'-triphosphate(4-) | intracellular | 3.5.4.16 | MetaCyc_GHKM_3863_MONOMER | -
MNXR22864_i | H2O + formyl-isoglutamine ⇌ formate + L-isoglutamine | intracellular | - | - | -
ammonia:acceptor oxidoreductase | AH2 + hydroxylamine ⇌ NH4(+) + H2O + an oxidized electron acceptor | intracellular | 1.7.99.1 | MetaCyc_GHKM_3085_MONOMER or MetaCyc_GHKM_3176_MONOMER or MetaCyc_GHKM_3281_MONOMER | -
MNXR62671_i | AH2 + 3-oxocholest-4,24-dien-26-oyl-CoA ⇌ 3-oxocholest-4-en-26-oyl-CoA + an oxidized electron acceptor | intracellular | 1.3.99.- | - | -
MNXR62670_i | 2 H(+) + 3-oxocholest-4-en-26-oate + CoA + ATP ⇌ diphosphate(3-) + AMP + 3-oxocholest-4-en-26-oyl-CoA | intracellular | 6.2.1.3 | MetaCyc_GHKM_2236_MONOMER | -
MNXR20777_i | diphosphate(3-) + Cyclic-Phosphate-Terminated-RNAs + AMP ⇌ 3-Prime-Phosphate-Terminated-RNAs + ATP | intracellular | 6.5.1.4 | MetaCyc_GHKM_1422_MONOMER | -
GTP:GTP guanylyltransferase | 2 diphosphate(3-) + c-di-GMP(2-) ⇌ 2 GTP | intracellular | 2.7.7.65 | MetaCyc_GHKM_98_MONOMER or MetaCyc_GHKM_188_MONOMER or MetaCyc_GHKM_263_MONOMER or MetaCyc_GHKM_678_MONOMER or MetaCyc_GHKM_862_MONOMER or MetaCyc_GHKM_1188_MONOMER or MetaCyc_GHKM_1321_MONOMER or MetaCyc_GHKM_1420_MONOMER or MetaCyc_GHKM_1458_MONOMER or MetaCyc_GHKM_3123_MONOMER or MetaCyc_GHKM_3672_MONOMER | -
MNXR63860_i | H(+) + MoO2-molybdopterin cofactor + GTP ⇌ diphosphate(3-) + Mo(VI)-molybdopterin guanine dinucleotide | intracellular | 2.7.7.77 | MetaCyc_GHKM_1226_MONOMER | -
MNXR24844_i | ATP + a tRNA precursor + 2 CTP(3-) ⇌ 3 diphosphate(3-) + a tRNA containing a 3' CCA end | intracellular | 2.7.7.72 | MetaCyc_GHKM_1359_MONOMER | -
MNXR55353_i | diphosphate(3-) + (Z)-15-tetracosenoyl-CoA + AMP ⇌ CoA + ATP + nervonate | intracellular | 6.2.1.3 | MetaCyc_GHKM_2236_MONOMER | -
RXN66-484 | pristanate + CoA + ATP ⇌ pristanoyl-CoA + diphosphate(3-) + AMP | intracellular | - | MetaCyc_GHKM_2236_MONOMER | -
RXN66-480 | phytenate: C20H37O2 + ATP + CoA ⇌ phytenoyl-CoA: C41H68N7O17P3S + AMP + diphosphate(3-) | intracellular | - | MetaCyc_GHKM_2236_MONOMER | -
MNXR2041_i | diphosphate(3-) + AMP + octanoyl-CoA(4-) ⇌ CoA + ATP + octanoate | intracellular | 6.2.1.2, 6.2.1.3 | MetaCyc_GHKM_2236_MONOMER | -
MNXR2010_i | diphosphate(3-) + AMP + oleoyl-CoA(4-) ⇌ CoA + ATP + oleate | intracellular | 6.2.1.3 | MetaCyc_GHKM_2236_MONOMER | -
MNXR22988_i | diphosphate(3-) + AMP + acyl-CoA ⇌ CoA + ATP + oleate | intracellular | 6.2.1.3 | MetaCyc_GHKM_2236_MONOMER | -
MNXR20434_i | ATP + a glutamine synthase ⇌ diphosphate(3-) + adenylyl-glutamine synthase | intracellular | 2.7.7.42 | MetaCyc_GHKM_3830_MONOMER | -
MNXR62726_i | diphosphate(3-) + AMP + eicosapentaenoyl-CoA ⇌ CoA + all-cis-5,8,11,14,17-icosapentaenoate + ATP | intracellular | 6.2.1.3 | MetaCyc_GHKM_2236_MONOMER | -
MNXR55347_i | diphosphate(3-) + AMP + α-linolenoyl-CoA ⇌ CoA + ATP + alpha-linolenate | intracellular | 6.2.1.3 | MetaCyc_GHKM_2236_MONOMER | -
MNXR22341_i | diphosphate(3-) + AMP + 3-[(3aS,4S,7aS)-7a-methyl-1,5-dioxo-octahydro-1H-inden-4-yl]propanoyl-CoA ⇌ CoA + ATP + 9,17-dioxo-1,2,3,4,10,19-hexanorandrostan-5-oate | intracellular | 6.2.1.3 | MetaCyc_GHKM_2236_MONOMER | -
MNXR64141_i | diphosphate(3-) + AMP + a 3-methyl-branched 2,3,4-saturated fatty acyl-CoA ⇌ CoA + ATP + a 3-methyl-branched 2,3,4-saturated fatty acid | intracellular | 6.2.1.- | MetaCyc_GHKM_2236_MONOMER | -
MNXR2015_i | diphosphate(3-) + AMP + linoleoyl-CoA(4-) ⇌ CoA + linoleate + ATP | intracellular | 6.2.1.3 | MetaCyc_GHKM_2236_MONOMER | -
RXN66-483 | a 2-methyl branched 2,3,4-saturated fatty acid: + CoA + ATP ⇌ a 2-methyl branched 2,3,4-saturated fatty acyl-CoA: + diphosphate(3-) + AMP | intracellular | - | MetaCyc_GHKM_2236_MONOMER | -
MNXR1994_i | caprate + CoA + ATP ⇌ diphosphate(3-) + AMP + decanoyl-CoA | intracellular | 6.2.1.3 | MetaCyc_GHKM_2236_MONOMER | -
MNXR21397_i | H(+) + diphosphate(3-) + N-acetylmuramoyl-L-alanyl-D-isoglutaminyl-N-(β-D-asparaginyl)-L-lysyl-D-alanyl-D-alanine-diphosphoundecaprenyl-N-acetylglucosamine + AMP ⇌ N-acetylmuramoyl-L-alanyl-D-isoglutaminyl-N-(β-D-asparatyl)-L-lysyl-D-alanyl-D-alanine-diphosphoundecaprenyl-N-acetylglucosamine + NH4(+) + ATP | intracellular | 6.3.1.- | MetaCyc_GHKM_2511_MONOMER or MetaCyc_GHKM_3233_MONOMER | -
MNXR22359_i | diphosphate(3-) + AMP + 3,24-dioxocholest-4-en-26-oyl-CoA ⇌ CoA + ATP + 3,24-dioxo-cholest-4-en-26-oate | intracellular | 6.2.1.- | - | -
MNXR62686_i | 2 H(+) + propanoyl-CoA + 3,24-dioxo-cholest-4-en-26-oate ⇌ 3-oxo-24-(isopropanoyl)-cholest-4,24-dien-26-oyl-CoA + H2O | intracellular | 3.1.2.- | - | -
MNXR62640_i | 2 H(+) + 2-Methyl-4-amino-5-hydroxymethylpyrimidine diphosphate + 2-(2-carboxy-4-methylthiazol-5-yl)ethyl phosphate ⇌ diphosphate(3-) + CO(2) + thiamine(1+) monophosphate(2-) | intracellular | 2.5.1.3 | MetaCyc_GHKM_681_MONOMER | -
MNXR37316_i | a 3-oxo-cis-Δ9-hexadecenoyl-[acp] + CO(2) + holo-[acyl-carrier protein] ⇌ a cis-Δ7-tetradecenoyl-[acp] + a malonyl-[acp] | intracellular | 2.3.1.41 | MetaCyc_GHKM_1177_MONOMER or MetaCyc_GHKM_4166_MONOMER | -
MNXR20967_i | H(+) + a trans-Δ3-cis-Δ7-tetradecenoyl-[acp] + NADPH ⇌ a cis-Δ7-tetradecenoyl-[acp] + NADP(+) | intracellular | 1.3.1.10 | - | -
MNXR3069_i | D-threo-isocitrate(3-) + NADP(+) ⇌ CO(2) + 2-oxoglutarate + NADPH | intracellular | 1.1.1.42 | MetaCyc_GHKM_1352_MONOMER | -
MNXR9564_i | H(+) + N(omega)-hydroxyarginine + CO(2) + succinate(2-) ⇌ 2-oxoglutarate + dioxygen + L-argininium(1+) | intracellular | 1.14.11.34 | - | -
MNXR62712_i | H(+) + 2-oxoglutarate + an aminated amine donor ⇌ L-glutamate + a deaminated amine donor | intracellular | 2.6.1.- | - | -
MNXR61879_i | H(+) + CoA + N(2)-(3-carboxylatopropionyl)-L-arginine(1-) ⇌ L-argininium(1+) + succinyl-CoA | intracellular | 2.3.1.109 | - | -
MNXR64188_i | H(+) + CoA + succinate(2-) + GTP ⇌ GDP(2-) + phosphate + succinyl-CoA | intracellular | 6.2.1.4 | MetaCyc_GHKM_252_MONOMER or MetaCyc_GHKM_1064_MONOMER or MetaCyc_GHKM_2832_MONOMER | -
MNXR63861_i | propionate + succinyl-CoA ⇌ succinate(2-) + propanoyl-CoA | intracellular | 2.8.3.- | MetaCyc_GHKM_1399_MONOMER | -
MNXR61491_i | pyruvate + (S)-methylmalonyl-CoA ⇌ oxaloacetate + propanoyl-CoA | intracellular | 2.1.3.1 | MetaCyc_GHKM_324_MONOMER | -
MNXR62031_i | H(+) + (S)-methylmalonyl-CoA ⇌ CO(2) + propanoyl-CoA | intracellular | 4.1.1.41 | MetaCyc_GHKM_712_MONOMER | -
MNXR63862_i | H(+) + (R)-methylmalonyl-CoA ⇌ CO(2) + propanoyl-CoA | intracellular | 4.1.1.41 | MetaCyc_GHKM_712_MONOMER | -
MNXR62625_i | CoA + β-ketovaleryl-CoA ⇌ acetyl-CoA(4-) + propanoyl-CoA | intracellular | 2.3.1.9 | MetaCyc_GHKM_2838_MONOMER or MetaCyc_GHKM_1407_MONOMER | -
MNXR62028_i | CoA + 2-methylacetoacetyl-CoA(4-) ⇌ acetyl-CoA(4-) + propanoyl-CoA | intracellular | 2.3.1.9 | MetaCyc_GHKM_2838_MONOMER or MetaCyc_GHKM_1407_MONOMER | -
MNXR62675_i | H(+) + NADH(2-) + propanoyl-CoA ⇌ CoA + NAD(+) + propanal | intracellular | 1.2.1.- | - | -
MNXR23952_i | H(+) + NADH(2-) + a trans dodec-2-enoyl-[acp] ⇌ a dodecanoyl-[acp] + NAD(+) | intracellular | 1.3.1.9 | - | -
MNXR23951_i | H(+) + NADH(2-) + a trans-Δ2-decenoyl-[acp] ⇌ a decanoyl-[acp] + NAD(+) | intracellular | 1.3.1.9 | - | -
MNXR23950_i | H(+) + NADH(2-) + a trans oct-2-enoyl-[acp] ⇌ an octanoyl-[acp] + NAD(+) | intracellular | 1.3.1.9 | - | -
MNXR62757_i | holo-[acyl-carrier protein] + a [glycine-cleavage complex H protein] N6-octanoyl-L-lysine ⇌ an octanoyl-[acp] + glycine cleavage system lipoyl carrier | intracellular | 2.3.1.181 | MetaCyc_GHKM_735_MONOMER | -
MNXR23949_i | H(+) + NADH(2-) + a trans hex-2-enoyl-[acp] ⇌ a hexanoyl-[acp] + NAD(+) | intracellular | 1.3.1.9 | - | -
MNXR63793_i | H(+) + a hexanoyl-[acp] + malonyl-CoA ⇌ CoA + CO(2) + a 3-oxo-octanoyl-[acp] | intracellular | 2.3.1.41 | MetaCyc_GHKM_2151_MONOMER or MetaCyc_GHKM_1177_MONOMER or MetaCyc_GHKM_4166_MONOMER | -
MNXR23868_i | H(+) + NADPH + a 3-oxo-octanoyl-[acp] ⇌ a (R)-3-hydroxyoctanoyl-[acp] + NADP(+) | intracellular | 1.1.1.100 | MetaCyc_GHKM_1179_MONOMER | -
MNXR20007_i | H2O + a trans oct-2-enoyl-[acp] ⇌ a (R)-3-hydroxyoctanoyl-[acp] | intracellular | 4.2.1.59 | - | -
MNXR64075_i | H(+) + a cis,cis-delta11,23-3-oxo-C42:2-[acp] + NADPH ⇌ a cis,cis-delta11,23-3-hydroxyC42:2-[acp] + NADP(+) | intracellular | 1.1.1.100 | MetaCyc_GHKM_1179_MONOMER | -
MNXR64058_i | H(+) + a cis,cis-delta5,17-3-oxo-C36:2-[acp] + NADPH ⇌ a cis,cis-delta5,17-3-hydroxyC36:2[acp] + NADP(+) | intracellular | 1.1.1.100 | MetaCyc_GHKM_1179_MONOMER | -
MNXR64025_i | H(+) + a cis,cis-delta17,35-3-oxo-C54:2-[acp] + NADPH ⇌ a cis,cis-delta17,35-3-hydroxyC54:2-[acp] + NADP(+) | intracellular | 1.1.1.100 | MetaCyc_GHKM_1179_MONOMER | -
MNXR64037_i | H(+) + a cis,cis-delta9,21-3-oxo-C40:2-[acp] + NADPH ⇌ a cis,cis-delta9,21-3-hydroxyC40:2-[acp] + NADP(+) | intracellular | 1.1.1.100 | MetaCyc_GHKM_1179_MONOMER | -
MNXR24442_i | NADPH + a 3-oxo-behenoyl-[acp] ⇌ NADP(+) + a (R)-3-hydroxybehenoyl-[acp] | intracellular | 1.1.1.100 | MetaCyc_GHKM_1179_MONOMER | -
MNXR24505_i | H2O + a trans-docos-2-enoyl-[acp] ⇌ a (R)-3-hydroxybehenoyl-[acp] | intracellular | 4.2.1.- | - | -
MNXR64011_i | H(+) + a cis,cis-delta13,31-3-oxo-C50:2-[acp] + NADPH ⇌ a cis,cis-delta13,31-3-hydroxy C50:2-[acp] + NADP(+) | intracellular | 1.1.1.100 | MetaCyc_GHKM_1179_MONOMER | -
MNXR24130_i | H(+) + a 3-oxo-cis-Δ5-dodecenoyl-[acp] + NADPH ⇌ a 3R-hydroxy cis Δ5-dodecenoyl-[acp] + NADP(+) | intracellular | 1.1.1.100 | MetaCyc_GHKM_1179_MONOMER | -
MNXR24131_i | a trans-Δ3-cis-Δ5-dodecenoyl-[acp] + H2O ⇌ a 3R-hydroxy cis Δ5-dodecenoyl-[acp] | intracellular | 4.2.1.59 | - | -
MNXR64052_i | H(+) + a cis-delta7-3-oxo-C26:1-[acp] + NADPH ⇌ a cis-delta7-3-hydroxyC26:1-[acp] + NADP(+) | intracellular | 1.1.1.100 | MetaCyc_GHKM_1179_MONOMER | -
MNXR64073_i | H(+) + a cis,cis-delta9,27-3-oxo-C46:2-[acp] + NADPH ⇌ a cis,cis-delta9,27-3-hydroxyC46:2-[acp] + NADP(+) | intracellular | 1.1.1.100 | MetaCyc_GHKM_1179_MONOMER | -
MNXR64065_i | H(+) + a cis,cis-delta15,27-3-oxo-C46:2-[acp] + NADPH ⇌ a cis,cis-delta15,27-3-hydroxyC46:2-[acp] + NADP(+) | intracellular | 1.1.1.100 | MetaCyc_GHKM_1179_MONOMER | -
MNXR64059_i | H(+) + a cis,cis-delta19,37-3-oxo-C56:2-[acp] + NADPH ⇌ a cis,cis-delta19,37-3-hydroxy-C56:2-[acp] + NADP(+) | intracellular | 1.1.1.100 | MetaCyc_GHKM_1179_MONOMER | -
MNXR64051_i | H(+) + a cis-delta15-3-oxo-C34:1-[acp] + NADPH ⇌ a cis-delta15-3-hydroxyC34:1-[acp] + NADP(+) | intracellular | 1.1.1.100 | MetaCyc_GHKM_1179_MONOMER | -
MNXR64039_i | H(+) + a cis-delta13-3-oxo-C32:1-[acp] + NADPH ⇌ a cis-delta13-3-hydroxyC32:1-[acp] + NADP(+) | intracellular | 1.1.1.100 | MetaCyc_GHKM_1179_MONOMER | -
MNXR23888_i | H(+) + a 3-oxo-petroslinoyl-[acp] + NADPH ⇌ a (R)-3-hydroxypetroselinoyl-[acp] + NADP(+) | intracellular | 1.1.1.100 | MetaCyc_GHKM_1179_MONOMER | -
MNXR23889_i | a petrosel-2-enoyl-[acp] + H2O ⇌ a (R)-3-hydroxypetroselinoyl-[acp] | intracellular | 4.2.1.- | - | -
MNXR20971_i | H(+) + a trans-Δ3-cis-Δ9-hexadecenoyl-[acp] + NADPH ⇌ NADP(+) + a palmitoleoyl-[acp] | intracellular | 1.3.1.10 | - | -
MNXR36778_i | a 3-oxo-cis-vaccenoyl-[acp] + CO(2) + holo-[acyl-carrier protein] ⇌ a palmitoleoyl-[acp] + a malonyl-[acp] | intracellular | 2.3.1.179 | - | -
MNXR64033_i | a cis-delta7-C26:1-[acp] + a malonyl-[acp] ⇌ a cis-delta9-3-oxo-C28:1-[acp] + CO(2) + holo-[acyl-carrier protein] | intracellular | 2.3.1.41 | MetaCyc_GHKM_1177_MONOMER or MetaCyc_GHKM_4166_MONOMER | -
MNXR64035_i | H(+) + a cis-delta9-3-oxo-C28:1-[acp] + NADPH ⇌ a cis-delta9-3-hydroxyC28:1-[acp] + NADP(+) | intracellular | 1.1.1.100 | MetaCyc_GHKM_1179_MONOMER | -